Carbohydrate metabolism > nucleotide sugar biosynthesis > UDP-N-acetylglucosamine biosynthesis > de novo biosynthesis > UDP-N-acetylglucosamine pyrophosphorylase
Actinidia chinensis, MapMan bin assignment (PLAZA 5.0)

Identifier: 3.13.9.1.4
Parent bin: Carbohydrate metabolism > nucleotide sugar biosynthesis > UDP-N-acetylglucosamine biosynthesis > de novo biosynthesis

Genes assigned to this bin (1):
- Actinidia22422
